A KEGG organism pathway
Organism: Adhaeribacter radiodurans (Prokaryotes > Bacteria > Bacteroidota > Adhaeribacter)
Projected from a reference pathway through KEGG orthologs, so not all of it need apply to this organism.

Reaction sequence 1:
1. Sulfate <=> Adenylyl sulfate. ATP + Sulfate <=> Diphosphate + Adenylyl sulfate (R00529, EC 2.7.7.4). Catalysed by sulfate adenylyltransferase subunit 1: cysN (HUW48_05865); sulfate adenylyltransferase subunit 2: cysD (HUW48_05870).
2. Adenylyl sulfate => 3'-Phosphoadenylyl sulfate. ATP + Adenylyl sulfate <=> ADP + 3'-Phosphoadenylyl sulfate (R00509, EC 2.7.1.25). Catalysed by adenylylsulfate kinase: cysC (HUW48_05875).
3. 3'-Phosphoadenylyl sulfate => Sulfite. Thioredoxin + 3'-Phosphoadenylyl sulfate <=> Thioredoxin disulfide + Sulfite + Adenosine 3',5'-bisphosphate (R02021, EC 1.8.4.8). Catalysed by phosphoadenosine phosphosulfate reductase: HUW48_05905.
4. Sulfite <=> Hydrogen sulfide. Hydrogen sulfide + 6 Oxidized ferredoxin + 3 H2O <=> Sulfite + 6 Reduced ferredoxin + 6 H+ (R00859, EC 1.8.7.1). Catalysed by sulfite reductase (ferredoxin): HUW48_24435.

Further reactions:
* O-Acetyl-L-serine + Hydrogen sulfide => L-Cysteine. O-Acetyl-L-serine + Hydrogen sulfide <=> L-Cysteine + Acetate (R00897, EC 2.5.1.47). Catalysed by cysteine synthase: HUW48_13800.
* Thiosulfate => Sulfate. Thiosulfate + 5 H2O + 8 Ferricytochrome c <=> 2 Sulfate + 8 Ferrocytochrome c + 10 H+ (R10151). Catalysed by sulfane dehydrogenase subunit SoxC: soxC (HUW48_17445); S-disulfanyl-L-cysteine oxidoreductase SoxD: HUW48_17450.
* 3'-Phosphoadenylyl sulfate => Adenylyl sulfate. 3'-Phosphoadenylyl sulfate + H2O <=> Adenylyl sulfate + Orthophosphate (R00508, EC 3.1.3.7). Catalysed by 3'(2'), 5'-bisphosphate nucleotidase: cysQ (HUW48_05880); bifunctional oligoribonuclease and PAP phosphatase NrnA: HUW48_02960.
* Sulfite => Sulfate. Sulfite + H2O + 2 Ferricytochrome c <=> Sulfate + 2 Ferrocytochrome c + 2 H+ (R00528, EC 1.8.2.1). Catalysed by sulfite dehydrogenase (cytochrome) subunit A: HUW48_23270.
* O-Succinyl-L-homoserine + Hydrogen sulfide => Succinate + L-Homocysteine. O-Succinyl-L-homoserine + Hydrogen sulfide <=> L-Homocysteine + Succinate (R01288, EC 2.5.1.-). Catalysed by O-succinylhomoserine sulfhydrylase: HUW48_24425.
* Thiosulfate => Sulfite. Thiosulfate + Cyanide ion <=> Sulfite + Thiocyanate (R01931, EC 2.8.1.1). Catalysed by thiosulfate/3-mercaptopyruvate sulfurtransferase: HUW48_07115.
* L-Homoserine => O-Succinyl-L-homoserine. Succinyl-CoA + L-Homoserine <=> CoA + O-Succinyl-L-homoserine (R01777, EC 2.3.1.46). Catalysed by homoserine O-acetyltransferase/O-succinyltransferase: metX (HUW48_03015).

The pathway described above: Sulfur metabolism - Adhaeribacter radiodurans
KEGG pathway add00920
Class: Metabolism > Energy metabolism

Sulfur is an essential element for life and the metabolism of organic sulfur compounds plays an important role in the global sulfur cycle. Sulfur occurs in various oxidation states ranging from +6 in sulfate to -2 in sulfide (H2S). Sulfate reduction can occur in both an energy consuming assimilatory pathway and an energy producing dissimilatory pathway. The assimilatory pathway, which is found in a wide range of organisms, produces reduced sulfur compounds for the biosynthesis of S-containing amino acids and does not lead to direct excretion of sulfide. In the dissimilatory pathway, which is restricted to obligatory anaerobic bacterial and archaeal lineages, sulfate (or sulfur) is the terminal electron acceptor of the respiratory chain producing large quantities of inorganic sulfide. Both pathways start from the activation of sulfate by reaction with ATP to form adenylyl sulfate (APS). In the assimilatory pathway APS is converted to 3'-phosphoadenylyl sulfate (PAPS) and then reduced to sulfite, and sulfite is further reduced to sulfide by the assimilatory sulfite reductase. In the dissimilatory pathway APS is directly reduced to sulfite, and sulfite is further reduced to sulfide by the dissimilatory sulfite reductase. The capacity for oxidation of sulfur is quite widespread among bacteria and archaea, comprising phototrophs and chemolithoautotrophs. The SOX (sulfur-oxidation) system is a well-known sulfur oxidation pathway and is found in both photosynthetic and non-photosynthetic sulfur-oxidizing bacteria. Green sulfur bacteria and purple sulfur bacteria carry out anoxygenic photosynthesis with reduced sulfur compounds such as sulfide and elemental sulfur, as well as thiosulfate (in some species with the SOX system), as the electron donor for photoautotrophic growth. In some chemolithoautotrophic sulfur oxidizers (such as Thiobacillus denitrificans), it has been suggested that dissimilatory sulfur reduction enzymes operate in the reverse direction, forming a sulfur oxidation pathway from sulfite to APS and then to sulfate.

Modules complete in this genome:
* Assimilatory sulfate reduction, sulfate => H2S (M00176)
